# Protein modification > phosphorylation > CMGC protein kinase superfamily > protein kinase (DYRK)

Organism: Triticum dicoccoides
Source: MapMan bin assignment (PLAZA 5.0)

Genes assigned to this bin (13):
LOC119286861, LOC119294857, LOC119324295, TRIDC1BG049380, TRIDC2AG062820, TRIDC2BG066620, TRIDC3AG050630, TRIDC3BG057020, TRIDC4BG007020, TRIDC5AG000690, TRIDC5BG000180, TRIDC6AG041560, TRIDC6BG048470-105758

Identifier: 18.4.3.3
Parent bin: Protein modification > phosphorylation > CMGC protein kinase superfamily
